One subsystem of EMBL GEMs Neoasaia chiangmaiensis NBRC 101099, a genome-scale metabolic model of Neoasaia chiangmaiensis NBRC 101099: 3 reactions and 2 genes.
The model file names no subsystems; reactions are grouped by the subsystem or pathway that their identifiers have in BiGG, VMH, KEGG or MetaCyc, so a group may be only a fragment of its pathway.

1. HPA permease
   H+ [periplasm] + 3 Hydroxyphenylacetic acid [periplasm] => H+ [cytosol] + 3 Hydroxyphenylacetic acid [cytosol]
   Genes: WP_077805639.1

2. HPA monooxygenase, EC 1.14.14.9
   H+ + NADH + O2 + 3 Hydroxyphenylacetic acid => H2O + NAD+ + 3-4-Dihydroxyphenylacetate  (cytosol)

3. Phenylacetic acid transport via outer membrane porin
   Phenylacetic acid [extracellular space] <=> Phenylacetic acid [periplasm]
   Genes: WP_077807771.1

Subsystem: Aromatic Acid Breakdown